L-phenylalanine biosynthesis in Vibrio sinensis

Class: Amino-acid biosynthesis. Proteins placed by automatic annotation (unreviewed entries).

Sub-pathway: phenylpyruvate from prephenate
Step 1 of 1: prephenate dehydratase (EC 4.2.1.51); chorismate mutase (EC 5.4.99.5). Genes: DZ860_12690 (A0A3A6R1S9)
  prephenate + H(+) = 3-phenylpyruvate + CO2 + H2O [RHEA:21648]
  chorismate = prephenate [RHEA:13897]
